Organism: Spirodela polyrhiza
Source: MapMan bin assignment (MapMan store resource 545)

Genes assigned to this bin (1):
- yp_004769616.1

MapMan bin: Photosynthesis > photophosphorylation > ATP synthase complex > membrane CF0 subcomplex > subunit b
Identifier: 1.1.9.1.2
Parent bin: Photosynthesis > photophosphorylation > ATP synthase complex > membrane CF0 subcomplex
